A KEGG organism pathway
Organism: Lates calcarifer (barramundi perch) (Eukaryotes > Animals > Fishes > other Teleostei)
Derived from the reference map by orthology, which does not show that the pathway is active here.

## Reactions
* Phenylpyruvate <=> L-Phenylalanine. L-Phenylalanine + 2-Oxoglutarate <=> Phenylpyruvate + L-Glutamate (R00694, EC 2.6.1.1, 2.6.1.5). Catalysed by tyrosine aminotransferase: tat (108902254); aspartate aminotransferase, cytoplasmic: got1l1 (108878719), 108880832, got1 (108884141); aspartate aminotransferase, mitochondrial: got2b (108877798).
* Phenylpyruvate => 2-Hydroxyphenylacetate. Phenylpyruvate + Oxygen <=> 2-Hydroxyphenylacetate + CO2 (R01372, EC 1.13.11.27). Catalysed by 4-hydroxyphenylpyruvate dioxygenase: hpdb (108878769), hpda (108893513).
* Phenylacetaldehyde <=> Phenylacetic acid. Phenylacetaldehyde + NAD+ + H2O <=> Phenylacetic acid + NADH + H+ (R02536, EC 1.2.1.5). Catalysed by aldehyde dehydrogenase (NAD(P)+): aldh3b4 (108878124), aldh3b1 (108898477).
* Phenylacetaldehyde <=> Phenylacetic acid. Phenylacetaldehyde + NADP+ + H2O <=> Phenylacetic acid + NADPH + H+ (R02537, EC 1.2.1.5). Catalysed by aldehyde dehydrogenase (NAD(P)+): aldh3b4, aldh3b1.
* Phenylpyruvate <=> 2-Hydroxy-3-phenylpropenoate (R01378, EC 5.3.2.1). Catalysed by phenylpyruvate tautomerase: mif (108885537).
* L-Phenylalanine => Phenylpyruvate. L-Phenylalanine + H2O + Oxygen <=> Phenylpyruvate + Ammonia + Hydrogen peroxide (R00689, EC 1.4.3.2). Catalysed by L-amino-acid oxidase: il4i1 (108900578), 108902378, 108902379.
* L-Phenylalanine => Phenethylamine. L-Phenylalanine <=> Phenethylamine + CO2 (R00699, EC 4.1.1.28). Catalysed by aromatic-L-amino-acid/L-tryptophan decarboxylase: ddc (108888820).
* Phenethylamine <=> Phenylacetaldehyde. Phenethylamine + Oxygen + H2O <=> Phenylacetaldehyde + Ammonia + Hydrogen peroxide (R02613, EC 1.4.3.21, 1.4.3.4). Catalysed by monoamine oxidase: si:ch211-127i16.2 (108884103), maoa (108897619); primary-amine oxidase: aoc2 (108874381).
* L-Phenylalanine => L-Tyrosine. Tetrahydrobiopterin + L-Phenylalanine + Oxygen <=> Dihydrobiopterin + L-Tyrosine + H2O (R01795, EC 1.14.16.1). Catalysed by phenylalanine-4-hydroxylase: pah (108897566).

The pathway described above: Phenylalanine metabolism - Lates calcarifer (barramundi perch)
KEGG pathway lcf00360
Class: Metabolism > Amino acid metabolism
